Purine catabolism in Bacillus sonorensis L12
Subsystem of AGORA2 Bacillus sonorensis L12, a genome-scale metabolic model of Bacillus sonorensis L12, version 2.01. It holds 15 reactions and 16 genes.

1. 5aizc decarboxylase, EC 4.1.1.21
   5-amino-1-(5-phospho-D-ribosyl)imidazole-4-carboxylate + H+ => 5-amino-1-(5-phospho-D-ribosyl)imidazole + CO2  (cytosol)
   Genes: (g.31657.CDS.1230 and g.31657.CDS.1703) or g.31657.CDS.1703 or g.31657.CDS.1230

2. adenosine hydrolase, EC 3.2.2.8
   Adenosine + H2O => Adenine + D-ribose  (cytosol)
   Genes: g.31657.CDS.1326

3. Purine-Nucleoside Phosphorylase (Deoxyadenosine), EC 2.4.2.1
   2-deoxyadenosine + phosphate <=> 2-Deoxy-D-ribose 1-phosphate + Adenine  (cytosol)
   Genes: g.31657.CDS.196 or g.31657.CDS.241 or g.31657.CDS.4488

4. Purine-Nucleoside Phosphorylase (Deoxyguanosine), EC 2.4.2.1, 2.4.2.4
   Deoxyguanosine + phosphate <=> 2-Deoxy-D-ribose 1-phosphate + Guanine  (cytosol)
   Genes: g.31657.CDS.4488 or g.31657.CDS.241 or g.31657.CDS.196

5. Purine-Nucleoside Phosphorylase (Deoxyinosine), EC 2.4.2.1, 2.4.2.4
   Deoxyinosine + phosphate <=> 2-Deoxy-D-ribose 1-phosphate + Hypoxanthine  (cytosol)
   Genes: g.31657.CDS.196 or g.31657.CDS.241 or g.31657.CDS.4488

6. Purine-Nucleoside Phosphorylase (Inosine), EC 2.4.2.1, 2.4.2.15
   Inosine + phosphate <=> Hypoxanthine + alpha-D-Ribose 1-phosphate  (cytosol)
   Genes: g.31657.CDS.4488 or g.31657.CDS.241 or g.31657.CDS.196

7. Purine-Nucleoside Phosphorylase (Guanosine), EC 2.4.2.1, 2.4.2.15
   Guanosine + phosphate <=> Guanine + alpha-D-Ribose 1-phosphate  (cytosol)
   Genes: g.31657.CDS.241 or g.31657.CDS.4488 or g.31657.CDS.196

8. Guanine Deaminase, EC 3.5.4.3
   Guanine + H2O + H+ => Ammonium + Xanthine  (cytosol)
   Genes: g.31657.CDS.1931

9. xanthine phosphoribosyltransferase, EC 2.4.2.22, 2.4.2.8
   5-Phospho-alpha-D-ribose 1-diphosphate + Xanthine => Diphosphate + Xanthosine 5-phosphate  (cytosol)
   Genes: 1274524.3.338.peg

10. allantoinase, EC 3.5.2.5
   Allantoin + H2O => allantoate + H+  (cytosol)
   Genes: g.31657.CDS.3035 or g.31657.CDS.121

11. allantoate amidinohydrolase decarboxylating, EC 3.5.3.9
   allantoate + H2O + 2 H+ => CO2 + Ammonium + Ureidoglycine  (cytosol)
   Genes: g.31657.CDS.51 or g.31657.CDS.3614

12. Ureidoglycine aminohydrolase, EC 3.5.3.26
   H2O + Ureidoglycine <=> Ammonium + (-)-Ureidoglycolate  (cytosol)
   Genes: g.31657.CDS.3614 or g.31657.CDS.51

13. ureidoglycolate dehydrogenase, EC 1.1.1.154
   NAD+ + (-)-Ureidoglycolate => H+ + NADH + Oxalureate  (cytosol)
   Genes: (g.31657.CDS.628 or g.31657.CDS.672) or (g.31657.CDS.628 or g.31657.CDS.672)

14. (S)-urdglyc[c]:nad[c]P+ oxidoreductase, EC 1.1.1.154
   NADP+ + (-)-Ureidoglycolate <=> H+ + NADPH + Oxalureate  (cytosol)
   Genes: (g.31657.CDS.672 or g.31657.CDS.628) or (g.31657.CDS.672 or g.31657.CDS.628)

15. 5-Nucleotidase (IMP), EC 3.1.3.5, 3.1.3.99
   H2O + IMP => Inosine + phosphate  (cytosol)
   Genes: g.31657.CDS.714 or g.31657.CDS.4164